MapMan bin: Cell cycle organisation > mitosis and meiosis > sister chromatid separation > cohesin loading > SCC2-SCC4 adherin complex > adherin (SCC2)
Species: Erigeron canadensis
Database: MapMan bin assignment (PLAZA 5.0)
Identifier: 13.3.4.2.1.1
Parent bin: Cell cycle organisation > mitosis and meiosis > sister chromatid separation > cohesin loading > SCC2-SCC4 adherin complex

Genes assigned to this bin (1):
- ECA246G3607
